EMBL GEMs Ehrlichia ruminantium str Welgevonden: Transport
Organism: Ehrlichia ruminantium str Welgevonden
37 reactions and 11 genes.
The model file names no subsystems; reactions are grouped by the subsystem or pathway that their identifiers have in BiGG, VMH, KEGG or MetaCyc, so a group may be only a fragment of its pathway.

reaction | equation | compartment | EC | gene rule | PMID
2PGLYCt6: 2 Phosphoglycolate transport inout via proton symport | H+ [extracellular space] + 2-Phosphoglycolate [extracellular space] <=> 2-Phosphoglycolate [cytosol] + H+ [cytosol] | several | - | - | -
ABZtex: 4 aminobenzoate extracellular to cytosol | 4-Aminobenzoate [extracellular space] <=> 4-Aminobenzoate [cytosol] | several | - | - | -
ASNt2r: L asparagine reversible transport via proton symport | L-Asparagine [extracellular space] + H+ [extracellular space] <=> L-Asparagine [cytosol] + H+ [cytosol] | several | - | - | -
ASPt2r: L aspartate reversible transport via proton symport | L-Aspartate [extracellular space] + H+ [extracellular space] <=> L-Aspartate [cytosol] + H+ [cytosol] | several | - | WP_011155132.1 | -
CAt4: Calcium transport inout via proton antiporter | Calcium [cytosol] + H+ [extracellular space] <=> H+ [cytosol] + Calcium [extracellular space] | several | - | - | -
CD2t4: Cadminum transport out via antiport | Cadmium [cytosol] + H+ [extracellular space] + Potassium [extracellular space] => H+ [cytosol] + Potassium [cytosol] + Cadmium [extracellular space] | several | - | WP_011154729.1 | -
CLt3r_2: Chloride transport via proton antiport (2:1) (periplasm) | H+ [cytosol] + 2 Chloride [extracellular space] <=> 2 Chloride [cytosol] + H+ [extracellular space] | several | - | - | -
COBALTt5: Cobalt (Co+2) transport via diffusion (extracellular to cytoplasm) | Co2+ [cytosol] <=> Co2+ [extracellular space] | several | - | - | -
Cuabc: Copper transport via ABC system | ATP [cytosol] + H2O [cytosol] + Cu2+ [extracellular space] => ADP [cytosol] + Cu2+ [cytosol] + H+ [cytosol] + Phosphate [cytosol] | several | 3.6.3.4 | - | -
CYSGLYt2ir: Cys Gly transport in via symport | Cys-Gly [extracellular space] + H+ [extracellular space] => Cys-Gly [cytosol] + H+ [cytosol] | several | - | - | -
DALAt2r: D-alanine transport via proton symport | D-Alanine [extracellular space] + H+ [extracellular space] <=> D-Alanine [cytosol] + H+ [cytosol] | several | - | WP_011154995.1 | -
DDCAt2pp: Dodecanoate transport via proton symport | Dodecanoate (n-C12:0) [periplasm] + H+ [periplasm] => Dodecanoate (n-C12:0) [cytosol] + H+ [cytosol] | several | - | - | -
DSERt2: D-serine transport via proton symport | H+ [extracellular space] + D-Serine [extracellular space] <=> H+ [cytosol] + D-Serine [cytosol] | several | - | WP_011154995.1 | -
FE2abc: Iron (II) transport via ABC system | ATP [cytosol] + H2O [cytosol] + Fe2+ [extracellular space] => ADP [cytosol] + Fe2+ [cytosol] + H+ [cytosol] + Phosphate [cytosol] | several | - | WP_011155166.1 or WP_011155308.1 | -
FE3abc: Iron (III) transport via ABC system | ATP [cytosol] + H2O [cytosol] + Fe3+ [extracellular space] => ADP [cytosol] + Fe3+ [cytosol] + H+ [cytosol] + Phosphate [cytosol] | several | 3.6.3.30 | WP_011155308.1 | -
GLUt2r: L glutamate transport via proton symport  reversible | L-Glutamate [extracellular space] + H+ [extracellular space] <=> L-Glutamate [cytosol] + H+ [cytosol] | several | - | WP_011155132.1 | -
GLYBt2r: Glycine betaine transport via proton symport, reversible | Glycine betaine [extracellular space] + H+ [extracellular space] <=> Glycine betaine [cytosol] + H+ [cytosol] | several | - | - | -
GLYC3Pt6: Glycerol-3-phosphate : phosphate antiporter | Phosphate [cytosol] + Glycerol 3-phosphate [extracellular space] => Glycerol 3-phosphate [cytosol] + Phosphate [extracellular space] | several | - | - | -
GMPt6: GMP transport inout via proton symport | GMP [extracellular space] + H+ [extracellular space] <=> GMP [cytosol] + H+ [cytosol] | several | - | - | -
HDCAt2pp: Hexadecanoate transport via proton symport | H+ [periplasm] + Hexadecanoate (n-C16:0) [periplasm] => H+ [cytosol] + Hexadecanoate (n-C16:0) [cytosol] | several | - | - | -
HISt2r: L histidine reversible transport via proton symport | H+ [extracellular space] + L-Histidine [extracellular space] <=> H+ [cytosol] + L-Histidine [cytosol] | several | - | - | -
HPACt2r: Ydroxyphenylacetate transport in via proton symporter | H+ [extracellular space] + 4-Hydroxyphenylacetate [extracellular space] <=> H+ [cytosol] + 4-Hydroxyphenylacetate [cytosol] | several | - | - | -
ILEt2r: L isoleucine reversible transport via proton symport | H+ [extracellular space] + L-Isoleucine [extracellular space] <=> H+ [cytosol] + L-Isoleucine [cytosol] | several | - | - | -
LEUt2r: L leucine reversible transport via proton symport | H+ [extracellular space] + L-Leucine [extracellular space] <=> H+ [cytosol] + L-Leucine [cytosol] | several | - | - | -
MGt5: Magnesium transport in/out via permease (no H+) | Magnesium [extracellular space] => Magnesium [cytosol] | several | - | WP_011155141.1 | -
MNt2: Manganese transport in via proton symport | H+ [extracellular space] + Mn2+ [extracellular space] => H+ [cytosol] + Mn2+ [cytosol] | several | - | - | -
NO3t7: Nitrate transport in via nitrite antiport | Nitrite [cytosol] + Nitrate [extracellular space] => Nitrate [cytosol] + Nitrite [extracellular space] | several | - | - | -
OCDCAt2pp: Octadecanoate transport via proton symport | H+ [periplasm] + Octadecanoate (n-C18:0) [periplasm] => H+ [cytosol] + Octadecanoate (n-C18:0) [cytosol] | several | - | - | -
OCDCEAt2pp: Octadecenoate transport via proton symport | H+ [periplasm] + Octadecenoate (n-C18:1) [periplasm] => H+ [cytosol] + Octadecenoate (n-C18:1) [cytosol] | several | - | - | -
PIabc: Phosphate transport via ABC system | ATP [cytosol] + H2O [cytosol] + Phosphate [extracellular space] => ADP [cytosol] + H+ [cytosol] + 2 Phosphate [cytosol] | several | 3.6.3.27 | WP_011155256.1 or (WP_011154833.1 and WP_011154838.1 and WP_011155208.1 and WP_011155256.1) | -
SKMt2 | H+ [extracellular space] + Shikimate [extracellular space] <=> H+ [cytosol] + Shikimate [cytosol] | several | - | WP_011154966.1 | -
SO4t2: Sulfate transport in via proton symport | H+ [extracellular space] + Sulfate [extracellular space] => H+ [cytosol] + Sulfate [cytosol] | several | - | - | -
St: Sulfur diffusion | Sulfur [extracellular space] <=> Sulfur [cytosol] | several | - | none (spontaneous) | -
TRPt2r: L tryptophan reversible transport via proton symport | H+ [extracellular space] + L-Tryptophan [extracellular space] <=> H+ [cytosol] + L-Tryptophan [cytosol] | several | - | - | -
TTDCAt2pp: Tetradecanoate transport via proton symport | H+ [periplasm] + Tetradecanoate (n-C14:0) [periplasm] => H+ [cytosol] + Tetradecanoate (n-C14:0) [cytosol] | several | - | - | -
VALt2r: L valine reversible transport via proton symport | H+ [extracellular space] + L-Valine [extracellular space] <=> H+ [cytosol] + L-Valine [cytosol] | several | - | - | -
ZN2t4: Zinc transport out via antiport | Zinc [cytosol] + H+ [extracellular space] + Potassium [extracellular space] => H+ [cytosol] + Potassium [cytosol] + Zinc [extracellular space] | several | - | WP_011154729.1 | -